# Lipid metabolism > fatty acid biosynthesis > plastidial fatty acid synthase (ptFAS) system > elongation of exogenous fatty acid chains

Organism: Lolium perenne
Source: MapMan bin assignment (PLAZA 5.0)

Lipid metabolism > fatty acid biosynthesis > plastidial fatty acid synthase (ptFAS) system > elongation of exogenous fatty acid chains > medium-chain acyl-ACP synthetase (1):
- V3.Lp_chr4_0G1050

Identifier: 5.1.4.6
Parent bin: Lipid metabolism > fatty acid biosynthesis > plastidial fatty acid synthase (ptFAS) system
Child terms with annotated genes: Lipid metabolism > fatty acid biosynthesis > plastidial fatty acid synthase (ptFAS) system > elongation of exogenous fatty acid chains > medium-chain acyl-ACP synthetase (1)
